Pathway: Caprolactam degradation - Streptomyces decoyicus
KEGG pathway sdw00930
Organism: Streptomyces decoyicus (Prokaryotes > Bacteria > Actinomycetota > Streptomyces)
Derived from the reference map by orthology, which does not show that the pathway is active here.
Class: Metabolism > Xenobiotics biodegradation and metabolism

[Reactions]
  Adipate semialdehyde => Adipate. Adipate semialdehyde + NADP+ + H2O <=> Adipate + NADPH + H+ (R05099, EC 1.2.1.4). Catalysed by NADP-dependent aldehyde dehydrogenase: K7C20_08905.
  5-Carboxy-2-pentenoyl-CoA => (3S)-3-Hydroxyadipyl-CoA. 5-Carboxy-2-pentenoyl-CoA + H2O <=> (3S)-3-Hydroxyadipyl-CoA (R06942, EC 4.2.1.17). Catalysed by enoyl-CoA hydratase: K7C20_25740; 3-hydroxyacyl-CoA dehydrogenase / enoyl-CoA hydratase / 3-hydroxybutyryl-CoA epimerase: K7C20_30805.
  (3S)-3-Hydroxyadipyl-CoA => 3-Oxoadipyl-CoA. (3S)-3-Hydroxyadipyl-CoA + NAD+ <=> 3-Oxoadipyl-CoA + NADH + H+ (R06941, EC 1.1.1.35). Catalysed by 3-hydroxyacyl-CoA dehydrogenase / enoyl-CoA hydratase / 3-hydroxybutyryl-CoA epimerase: K7C20_30805.
